Organism: Sanguibacter inulinus. Proteins placed by automatic annotation (unreviewed entries).

Member: 3-hydroxyacyl-CoA dehydrogenase (EC 1.1.1.35). Genes: HZZ10_10905 (A0A853ETV4)
  a (3S)-3-hydroxyacyl-CoA + NAD(+) = a 3-oxoacyl-CoA + NADH + H(+) [RHEA:22432]

Pathway: fatty acid beta-oxidation (lipid metabolism) in Sanguibacter inulinus.
